Organism: Citrus clementina
Source: MapMan bin assignment (PLAZA 5.0)

Genes assigned to this bin (1):
- LOC18035884 (coatomer subunit beta'-2)

MapMan bin: Vesicle trafficking > Golgi-ER retrograde trafficking > Coat protein I (COPI) coatomer machinery > coat protein complex > subunit beta2
Identifier: 22.2.1.1.2
Parent bin: Vesicle trafficking > Golgi-ER retrograde trafficking > Coat protein I (COPI) coatomer machinery > coat protein complex
